L-phenylalanine biosynthesis in Gulbenkiania mobilis

Class: Amino-acid biosynthesis. Proteins placed by automatic annotation (unreviewed entries).

Sub-pathway: phenylpyruvate from prephenate
Step 1 of 1: prephenate dehydratase (EC 4.2.1.51); chorismate mutase (EC 5.4.99.5). Genes: Ga0061063_2200 (A0A0K6H1W3)
  prephenate + H(+) = 3-phenylpyruvate + CO2 + H2O [RHEA:21648]
  chorismate = prephenate [RHEA:13897]
